Pyruvate metabolism in Moraxella catarrhalis BC1
Subsystem of AGORA2 Moraxella catarrhalis BC1, a genome-scale metabolic model of Moraxella catarrhalis BC1, version 2.01. It holds 13 reactions and 22 genes.
Reactions are grouped by the subsystem they have in other AGORA2 strains.

1. aldehyde dehydrogenase (aminoacetaldehyde, nad[c]), EC 1.2.1.3
   Aminoacetaldehyde + H2O + NAD+ <=> Glycine + 2 H+ + NADH  (cytoplasm)
   Genes: E9Q_RS05465 or WP_003659237.1 or E9Q_RS05460
   MetaNetX MNXR27865

2. Acetyl-CoA:carbon-dioxide ligase (ADP-forming), EC 6.4.1.2
   Acetyl-CoA + Carboxybiotin-carboxyl-carrier protein => Holocarboxylase (biotin covalent bound to Lys residue of apoC) + Malonyl-CoA  (cytoplasm)
   Genes: E9Q_RS06740 and E9Q_RS04460
   MetaNetX MNXR48676

3. acetate kinase, EC 2.7.2.1
   Acetate + ATP <=> Acetyl phosphate + ADP  (cytoplasm)
   Genes: E9Q_RS02265 or WP_003657742.1
   MetaNetX MNXR390

4. phosphotransacetylase, EC 2.3.1.8
   Acetyl-CoA + phosphate <=> Acetyl phosphate + CoA  (cytoplasm)
   Genes: WP_003658487.1 or E9Q_RS02260
   MetaNetX MNXR4502

5. (R)-Acetoin racemase
   (R)-Acetoin <=> (S)-Acetoin  (cytoplasm)
   Genes: WP_003659945.1 or E9Q_RS07585

6. 2-Oxogluterate synthase, EC 1.2.4.2, 1.8.1.4, 2.3.1.61
   CO2 + NADH + Succinyl-CoA => 2-Oxoglutarate + CoA + NAD+  (cytoplasm)
   Genes: E9Q_RS02840 or E9Q_RS02830 or E9Q_RS02835
   MetaNetX MNXR595

7. alcohol dehydrogenase (glycerol), EC 1.1.1.1
   D-Glyceraldehyde + H+ + NADH <=> Glycerol + NAD+  (cytoplasm)
   Genes: WP_003667935.1 or E9Q_RS05880
   MetaNetX MNXR68334

8. L-Lactate dehydrogenase, irreversible
   2 Ferricytochrome c + L-lactate => 2 Ferrocytochrome C + 2 H+ + Pyruvate  (cytoplasm)
   Genes: E9Q_RS08955

9. L-Lactate dehydrogenase (ubiquinone), EC 1.1.2.3
   L-lactate + Ubiquinone-8 => Pyruvate + Ubiquinol-8  (cytoplasm)
   Genes: E9Q_RS08955
   MetaNetX MNXR55668

10. L-Lactate dehydrogenase (menaquinone), EC 1.1.2.3
   L-lactate + Menaquinone 8 => Menaquinol 8 + Pyruvate  (cytoplasm)
   Genes: E9Q_RS08955
   MetaNetX MNXR69304

11. Malic Enzyme (NADP), EC 1.1.1.40
   L-malate + NADP+ => CO2 + NADPH + Pyruvate  (cytoplasm)
   Genes: E9Q_RS05045
   Rhea 18256; KEGG R00216; MetaNetX MNXR101443

12. Hydroxyacylglutathione Hydrolase, EC 3.1.2.6
   H2O + (R)-S-lactoylglutathionate(1-) => Reduced glutathione + H+ + D-lactate  (cytoplasm)
   Genes: WP_003667094.1 or E9Q_RS01620
   Rhea 25248; KEGG R01736; MetaNetX MNXR100353

13. Lactoylglutathione Lyase, EC 4.4.1.5
   Reduced glutathione + methylglyoxal => (R)-S-lactoylglutathionate(1-)  (cytoplasm)
   Genes: WP_003665133.1 or E9Q_RS04410
   Rhea 19072; KEGG R02530; MetaNetX MNXR100355

Genes: E9Q_RS05465, WP_003659237.1, E9Q_RS05460, E9Q_RS06740, E9Q_RS04460, E9Q_RS02265, WP_003657742.1, WP_003659945.1, E9Q_RS07585, E9Q_RS02840, E9Q_RS02830, E9Q_RS02835, WP_003667935.1, E9Q_RS05880, WP_003667094.1, E9Q_RS01620, WP_003665133.1, E9Q_RS04410, E9Q_RS08955, E9Q_RS05045, WP_003658487.1, E9Q_RS02260